A KEGG organism pathway
Organism: Pyrus communis (pear) (Eukaryotes > Plants > Eudicots > Rose family)
The steps and any description are KEGG's general ones. This genome's genes are matched to them by orthology.
Only part of this genome's gene assignments is listed here.

Reaction sequence 1 (genes listed for only part of it):
Step 1: Chorismate <=> Isochorismate (R01717, EC 5.4.4.2). Catalysed by menaquinone-specific isochorismate synthase: 137711169; isochorismate synthase / 2-succinyl-5-enolpyruvyl-6-hydroxy-3-cyclohexene-1-carboxylate synthase / 2-succinyl-6-hydroxy-2,4-cyclohexadiene-1-carboxylate synthase / o-succinylbenzoate synthase: PHYLLO (137731431).
Step 2: Isochorismate => 2-Succinyl-5-enolpyruvyl-6-hydroxy-3-cyclohexene-1-carboxylate. Isochorismate + 2-Oxoglutarate <=> 2-Succinyl-5-enolpyruvyl-6-hydroxy-3-cyclohexene-1-carboxylate + CO2 (R08165, EC 2.2.1.9). Catalysed by isochorismate synthase / 2-succinyl-5-enolpyruvyl-6-hydroxy-3-cyclohexene-1-carboxylate synthase / 2-succinyl-6-hydroxy-2,4-cyclohexadiene-1-carboxylate synthase / o-succinylbenzoate synthase: PHYLLO.
Step 3: 2-Succinyl-5-enolpyruvyl-6-hydroxy-3-cyclohexene-1-carboxylate => (1R,6R)-6-Hydroxy-2-succinylcyclohexa-2,4-diene-1-carboxylate. 2-Succinyl-5-enolpyruvyl-6-hydroxy-3-cyclohexene-1-carboxylate <=> (1R,6R)-6-Hydroxy-2-succinylcyclohexa-2,4-diene-1-carboxylate + Pyruvate (R08166, EC 4.2.99.20). Catalysed by isochorismate synthase / 2-succinyl-5-enolpyruvyl-6-hydroxy-3-cyclohexene-1-carboxylate synthase / 2-succinyl-6-hydroxy-2,4-cyclohexadiene-1-carboxylate synthase / o-succinylbenzoate synthase: PHYLLO.
Step 4: (1R,6R)-6-Hydroxy-2-succinylcyclohexa-2,4-diene-1-carboxylate => 2-Succinylbenzoate. 2-Succinylbenzoate + H2O <=> (1R,6R)-6-Hydroxy-2-succinylcyclohexa-2,4-diene-1-carboxylate (R04031, EC 4.2.1.113). Catalysed by isochorismate synthase / 2-succinyl-5-enolpyruvyl-6-hydroxy-3-cyclohexene-1-carboxylate synthase / 2-succinyl-6-hydroxy-2,4-cyclohexadiene-1-carboxylate synthase / o-succinylbenzoate synthase: PHYLLO.
Step 5: 2-Succinylbenzoate => 2-Succinylbenzoyl-CoA. ATP + 2-Succinylbenzoate + CoA <=> AMP + Diphosphate + 2-Succinylbenzoyl-CoA (R04030, EC 6.2.1.26). Catalysed by o-succinylbenzoate---CoA ligase: AAE14 (137729185).
Step 6: 2-Succinylbenzoyl-CoA <=> 1,4-Dihydroxy-2-naphthoyl-CoA. 2-Succinylbenzoyl-CoA <=> 1,4-Dihydroxy-2-naphthoyl-CoA + H2O (R07263, EC 4.1.3.36). Catalysed by naphthoate synthase: ECHID (137731975).
Step 7: 1,4-Dihydroxy-2-naphthoyl-CoA => 1,4-Dihydroxy-2-naphthoate. Reaction R07262.
Step 8: 1,4-Dihydroxy-2-naphthoate => 2-Carboxy-1,4-naphthoquinone. Reaction R12254.
Step 9: 2-Carboxy-1,4-naphthoquinone + Phytyl diphosphate => 2-Phytyl-1,4-naphthoquinone. Phytyl diphosphate + 2-Carboxy-1,4-naphthoquinone <=> 2-Phytyl-1,4-naphthoquinone + Diphosphate + CO2 (R12255, EC 2.5.1.130). Catalysed by 2-carboxy-1,4-naphthoquinone phytyltransferase: ABC4 (137728825).
Step 10: 2-Phytyl-1,4-naphthoquinone => Demethylphylloquinol. 2-Phytyl-1,4-naphthoquinone + NADPH + H+ <=> Demethylphylloquinol + NADP+ (R11061, EC 1.6.5.12). Catalysed by demethylphylloquinone reductase: NDC1 (137722936).
Step 11: Demethylphylloquinol => Phylloquinol. Demethylphylloquinol + S-Adenosyl-L-methionine <=> Phylloquinol + S-Adenosyl-L-homocysteine (R04994, EC 2.1.1.329). Catalysed by demethylphylloquinol methyltransferase: 137731599.

Reaction sequence 2 (genes listed for only part of it):
Step 1: Phytyl diphosphate + Homogentisate => 2-Methyl-6-phytylquinol. Reaction R07500.
Step 2: 2-Methyl-6-phytylquinol => 2,3-Dimethyl-5-phytylquinol. 2-Methyl-6-phytylquinol + S-Adenosyl-L-methionine <=> 2,3-Dimethyl-5-phytylquinol + S-Adenosyl-L-homocysteine (R07501, EC 2.1.1.295). Catalysed by MPBQ/MSBQ methyltransferase: 137738337.
Step 3: 2,3-Dimethyl-5-phytylquinol <=> gamma-Tocopherol (R07502, EC 5.5.1.24). Catalysed by tocopherol cyclase: 137735076.
Step 4: gamma-Tocopherol => alpha-Tocopherol. Reaction R07236.
Step 5: From the product of step 1: 2-Methyl-6-phytylquinol <=> delta-Tocopherol (R07503, EC 5.5.1.24). Catalysed by tocopherol cyclase: 137735076.
Step 6: delta-Tocopherol => beta-Tocopherol. Reaction R07504.
Step 7: From the substrate of step 1: Geranylgeranyl diphosphate + Homogentisate => 6-Geranylgeranyl-2-methylbenzene-1,4-diol. Reaction R10708.
Step 8: 6-Geranylgeranyl-2-methylbenzene-1,4-diol => 6-Geranylgeranyl-2,3-dimethylbenzene-1,4-diol. S-Adenosyl-L-methionine + 6-Geranylgeranyl-2-methylbenzene-1,4-diol <=> S-Adenosyl-L-homocysteine + 6-Geranylgeranyl-2,3-dimethylbenzene-1,4-diol (R10710, EC 2.1.1.295). Catalysed by MPBQ/MSBQ methyltransferase: 137738337.
Step 9: 6-Geranylgeranyl-2,3-dimethylbenzene-1,4-diol => gamma-Tocotrienol. gamma-Tocotrienol <=> 6-Geranylgeranyl-2,3-dimethylbenzene-1,4-diol (R10624, EC 5.5.1.24). Catalysed by tocopherol cyclase: 137735076.
Step 10: gamma-Tocotrienol => alpha-Tocotrienol. Reaction R10491.
Step 11: From the product of step 7: 6-Geranylgeranyl-2-methylbenzene-1,4-diol => delta-Tocotrienol. delta-Tocotrienol <=> 6-Geranylgeranyl-2-methylbenzene-1,4-diol (R10623, EC 5.5.1.24). Catalysed by tocopherol cyclase: 137735076.
Step 12: delta-Tocotrienol => beta-Tocotrienol. Reaction R10492.

Further reactions:
4-Hydroxy-3-polyprenylbenzoate => 3,4-Dihydroxy-5-polyprenylbenzoate. 4-Hydroxy-3-polyprenylbenzoate + 2 Reduced [2Fe-2S] ferredoxin + Oxygen + 2 H+ <=> 3,4-Dihydroxy-5-polyprenylbenzoate + 2 Oxidized [2Fe-2S] ferredoxin + H2O (R08770, EC 1.14.15.45). Catalysed by 4-hydroxy-3-polyprenylbenzoate 5-hydroxylase / 2-methoxy-6-polyprenylphenol 4-hydroxylase: 137711687.
3-Methoxy-4-hydroxy-5-polyprenylbenzoate => 2-Polyprenyl-6-methoxyphenol. 3-Methoxy-4-hydroxy-5-polyprenylbenzoate <=> 2-Polyprenyl-6-methoxyphenol + CO2 (R08772, EC 4.1.1.130). Catalysed by 4-hydroxy-3-methoxy-5-polyprenylbenzoate decarboxylase: 137737721.
2-Polyprenyl-6-methoxyphenol => 2-Methoxy-6-all-trans-polyprenyl-1,4-benzoquinol. 2-Polyprenyl-6-methoxyphenol + 2 Reduced [2Fe-2S] ferredoxin + Oxygen + 2 H+ <=> 2-Methoxy-6-all-trans-polyprenyl-1,4-benzoquinol + 2 Oxidized [2Fe-2S] ferredoxin + H2O (R13426, EC 1.14.15.46). Catalysed by 4-hydroxy-3-polyprenylbenzoate 5-hydroxylase / 2-methoxy-6-polyprenylphenol 4-hydroxylase: 137711687.
2-Methoxy-6-all-trans-polyprenyl-1,4-benzoquinol => 5-Methoxy-2-methyl-3-(all-trans-polyprenyl)benzene-1,4-diol. S-Adenosyl-L-methionine + 2-Methoxy-6-all-trans-polyprenyl-1,4-benzoquinol <=> S-Adenosyl-L-homocysteine + 5-Methoxy-2-methyl-3-(all-trans-polyprenyl)benzene-1,4-diol (R09737, EC 2.1.1.201). Catalysed by 2-methoxy-6-polyprenyl-1,4-benzoquinol methylase: 137737353.
2-Methyl-6-solanyl-1,4-benzoquinol => Plastoquinol-9. S-Adenosyl-L-methionine + 2-Methyl-6-solanyl-1,4-benzoquinol <=> S-Adenosyl-L-homocysteine + Plastoquinol-9 (R10709, EC 2.1.1.295). Catalysed by MPBQ/MSBQ methyltransferase: 137738337.
L-Tyrosine => 3-(4-Hydroxyphenyl)pyruvate. L-Tyrosine + 2-Oxoglutarate <=> 3-(4-Hydroxyphenyl)pyruvate + L-Glutamate (R00734, EC 2.6.1.5). Catalysed by tyrosine aminotransferase: TAT7 (137741411).
4-Coumarate => p-Coumaroyl-CoA. ATP + 4-Coumarate + CoA <=> AMP + Diphosphate + p-Coumaroyl-CoA (R01616, EC 6.2.1.12). Catalysed by 4-coumarate--CoA ligase: 137716559, 137737534.
2-Polyprenyl-6-methoxyphenol + Oxygen <=> 2-Polyprenyl-6-methoxy-1,4-benzoquinone + H2O (R08773, EC 1.14.13.-). Catalysed by 4-hydroxy-3-polyprenylbenzoate 5-hydroxylase / 2-methoxy-6-polyprenylphenol 4-hydroxylase: 137711687.
2-Polyprenyl-6-methoxy-1,4-benzoquinone + S-Adenosyl-L-methionine <=> 2-Polyprenyl-3-methyl-6-methoxy-1,4-benzoquinone + S-Adenosyl-L-homocysteine (R08774). Catalysed by 2-methoxy-6-polyprenyl-1,4-benzoquinol methylase: 137737353.

Name of this pathway: Ubiquinone and other terpenoid-quinone biosynthesis - Pyrus communis (pear)
KEGG pathway pcox00130
Class: Metabolism > Metabolism of cofactors and vitamins

Ubiquinone (UQ), also called coenzyme Q, and plastoquinone (PQ) are electron carriers in oxidative phosphorylation and photosynthesis, respectively. The quinoid nucleus of ubiquinone is derived from the shikimate pathway; 4-hydroxybenzoate is directly formed from chorismate in bacteria, while it can be formed from either chorismate or tyrosine in yeast. The following biosynthesis of terpenoid moiety involves reactions of prenylation, decarboxylation, and three hydroxylations alternating with three methylations. The order of these reactions are somewhat different between bacteria and yeast. Phylloquinone (vitamin K1), menaquinone (vitamin K2), and tocopherol (vitamin E) are fat-soluble vitamins. Phylloquinone is a compound present in all photosynthetic plants serving as a cofactor for photosystem I-mediated electron transport. Menaquinone is an obligatory component of the electron-transfer pathway in bacteria.

Modules complete in this genome:
Phylloquinone biosynthesis, chorismate (+ phytyl-PP) => phylloquinol (M00932)
Plastoquinone biosynthesis, homogentisate + solanesyl-PP => plastoquinol (M00933)
